# Fatty acid degradation - Rubripirellula lacrimiformis
KEGG pathway rlc00071
Organism: Rubripirellula lacrimiformis (Prokaryotes > Bacteria > Planctomycetota > Rubripirellula)
The steps and any description are KEGG's general ones. This genome's genes are matched to them by orthology.
Only part of this genome's gene assignments is listed here.
Class: Metabolism > Lipid metabolism

beta-Oxidation (module M00087, partly present)
Step 1: Palmitoyl-CoA => trans-Hexadec-2-enoyl-CoA. Reaction R01279.
Step 2: trans-Hexadec-2-enoyl-CoA <=> (S)-3-Hydroxyhexadecanoyl-CoA. (S)-3-Hydroxyhexadecanoyl-CoA <=> trans-Hexadec-2-enoyl-CoA + H2O (R04738, EC 4.2.1.17). Catalysed by 3-hydroxyacyl-CoA dehydrogenase / enoyl-CoA hydratase / 3-hydroxybutyryl-CoA epimerase: fadJ (K227x_20200).
Step 3: (S)-3-Hydroxyhexadecanoyl-CoA <=> 3-Oxopalmitoyl-CoA. (S)-3-Hydroxyhexadecanoyl-CoA + NAD+ <=> 3-Oxopalmitoyl-CoA + NADH + H+ (R04737, EC 1.1.1.35). Catalysed by 3-hydroxyacyl-CoA dehydrogenase / enoyl-CoA hydratase / 3-hydroxybutyryl-CoA epimerase: fadJ.
Step 4: 3-Oxopalmitoyl-CoA <=> Tetradecanoyl-CoA + Acetyl-CoA. Tetradecanoyl-CoA + Acetyl-CoA <=> CoA + 3-Oxopalmitoyl-CoA (R03991, EC 2.3.1.16). Catalysed by acetyl-CoA acyltransferase: phbA (K227x_20190).
Step 5: Tetradecanoyl-CoA => trans-Tetradec-2-enoyl-CoA. Reaction R03990.
Step 6: trans-Tetradec-2-enoyl-CoA <=> (S)-3-Hydroxytetradecanoyl-CoA. (S)-3-Hydroxytetradecanoyl-CoA <=> trans-Tetradec-2-enoyl-CoA + H2O (R04740, EC 4.2.1.17). Catalysed by 3-hydroxyacyl-CoA dehydrogenase / enoyl-CoA hydratase / 3-hydroxybutyryl-CoA epimerase: fadJ.
Step 7: (S)-3-Hydroxytetradecanoyl-CoA <=> 3-Oxotetradecanoyl-CoA. (S)-3-Hydroxytetradecanoyl-CoA + NAD+ <=> 3-Oxotetradecanoyl-CoA + NADH (R04739, EC 1.1.1.35). Catalysed by 3-hydroxyacyl-CoA dehydrogenase / enoyl-CoA hydratase / 3-hydroxybutyryl-CoA epimerase: fadJ.
Step 8: 3-Oxotetradecanoyl-CoA <=> Lauroyl-CoA + Acetyl-CoA. Lauroyl-CoA + Acetyl-CoA <=> CoA + 3-Oxotetradecanoyl-CoA (R03858, EC 2.3.1.16). Catalysed by acetyl-CoA acyltransferase: phbA.
Step 9: Lauroyl-CoA => 2-trans-Dodecenoyl-CoA. Reaction R03857.
Step 10: 2-trans-Dodecenoyl-CoA <=> (S)-3-Hydroxydodecanoyl-CoA. (S)-3-Hydroxydodecanoyl-CoA <=> 2-trans-Dodecenoyl-CoA + H2O (R04170, EC 4.2.1.17). Catalysed by 3-hydroxyacyl-CoA dehydrogenase / enoyl-CoA hydratase / 3-hydroxybutyryl-CoA epimerase: fadJ.
Step 11: (S)-3-Hydroxydodecanoyl-CoA <=> 3-Oxododecanoyl-CoA. (S)-3-Hydroxydodecanoyl-CoA + NAD+ <=> 3-Oxododecanoyl-CoA + NADH + H+ (R04741, EC 1.1.1.35). Catalysed by 3-hydroxyacyl-CoA dehydrogenase / enoyl-CoA hydratase / 3-hydroxybutyryl-CoA epimerase: fadJ.
Step 12: 3-Oxododecanoyl-CoA <=> Decanoyl-CoA + Acetyl-CoA. Decanoyl-CoA + Acetyl-CoA <=> CoA + 3-Oxododecanoyl-CoA (R04742, EC 2.3.1.16). Catalysed by acetyl-CoA acyltransferase: phbA.
Step 13: Decanoyl-CoA => trans-Dec-2-enoyl-CoA. Reaction R04754.
Step 14: trans-Dec-2-enoyl-CoA <=> (S)-Hydroxydecanoyl-CoA. (S)-Hydroxydecanoyl-CoA <=> trans-Dec-2-enoyl-CoA + H2O (R04744, EC 4.2.1.17). Catalysed by 3-hydroxyacyl-CoA dehydrogenase / enoyl-CoA hydratase / 3-hydroxybutyryl-CoA epimerase: fadJ.
Step 15: (S)-Hydroxydecanoyl-CoA <=> 3-Oxodecanoyl-CoA. Reaction R04743.
Step 16: 3-Oxodecanoyl-CoA <=> Octanoyl-CoA + Acetyl-CoA. Octanoyl-CoA + Acetyl-CoA <=> CoA + 3-Oxodecanoyl-CoA (R03778, EC 2.3.1.16). Catalysed by acetyl-CoA acyltransferase: phbA.
Step 17: Octanoyl-CoA => trans-Oct-2-enoyl-CoA. Reaction R03777.
Step 18: trans-Oct-2-enoyl-CoA <=> (S)-3-Hydroxyoctanoyl-CoA. (S)-3-Hydroxyoctanoyl-CoA <=> trans-Oct-2-enoyl-CoA + H2O (R04746, EC 4.2.1.17). Catalysed by 3-hydroxyacyl-CoA dehydrogenase / enoyl-CoA hydratase / 3-hydroxybutyryl-CoA epimerase: fadJ.
Step 19: (S)-3-Hydroxyoctanoyl-CoA <=> 3-Oxooctanoyl-CoA. (S)-3-Hydroxyoctanoyl-CoA + NAD+ <=> 3-Oxooctanoyl-CoA + NADH + H+ (R04745, EC 1.1.1.35). Catalysed by 3-hydroxyacyl-CoA dehydrogenase / enoyl-CoA hydratase / 3-hydroxybutyryl-CoA epimerase: fadJ.
Step 20: 3-Oxooctanoyl-CoA <=> Hexanoyl-CoA + Acetyl-CoA. Hexanoyl-CoA + Acetyl-CoA <=> CoA + 3-Oxooctanoyl-CoA (R04747, EC 2.3.1.16). Catalysed by acetyl-CoA acyltransferase: phbA.
Step 21: Hexanoyl-CoA => trans-Hex-2-enoyl-CoA. Reaction R04751.
Step 22: trans-Hex-2-enoyl-CoA <=> (S)-Hydroxyhexanoyl-CoA. (S)-Hydroxyhexanoyl-CoA <=> trans-Hex-2-enoyl-CoA + H2O (R04749, EC 4.2.1.17). Catalysed by 3-hydroxyacyl-CoA dehydrogenase / enoyl-CoA hydratase / 3-hydroxybutyryl-CoA epimerase: fadJ.
Step 23: (S)-Hydroxyhexanoyl-CoA <=> 3-Oxohexanoyl-CoA. (S)-Hydroxyhexanoyl-CoA + NAD+ <=> 3-Oxohexanoyl-CoA + NADH + H+ (R04748, EC 1.1.1.35). Catalysed by 3-hydroxyacyl-CoA dehydrogenase / enoyl-CoA hydratase / 3-hydroxybutyryl-CoA epimerase: fadJ.
Step 24: 3-Oxohexanoyl-CoA <=> Butanoyl-CoA + Acetyl-CoA. Acetyl-CoA + Butanoyl-CoA <=> CoA + 3-Oxohexanoyl-CoA (R01177, EC 2.3.1.16, 2.3.1.9). Catalysed by acetyl-CoA C-acetyltransferase: phbA.
Step 25: Butanoyl-CoA => Crotonoyl-CoA. Reaction R01175.
Step 26: Crotonoyl-CoA <=> (S)-3-Hydroxybutanoyl-CoA. (S)-3-Hydroxybutanoyl-CoA <=> Crotonoyl-CoA + H2O (R03026, EC 4.2.1.17). Catalysed by 3-hydroxyacyl-CoA dehydrogenase / enoyl-CoA hydratase / 3-hydroxybutyryl-CoA epimerase: fadJ.
Step 27: (S)-3-Hydroxybutanoyl-CoA <=> Acetoacetyl-CoA. (S)-3-Hydroxybutanoyl-CoA + NAD+ <=> Acetoacetyl-CoA + NADH + H+ (R01975, EC 1.1.1.35). Catalysed by 3-hydroxyacyl-CoA dehydrogenase / enoyl-CoA hydratase / 3-hydroxybutyryl-CoA epimerase: fadJ.
Step 28: Acetoacetyl-CoA <=> Acetyl-CoA. 2 Acetyl-CoA <=> CoA + Acetoacetyl-CoA (R00238, EC 2.3.1.16, 2.3.1.9). Catalysed by acetyl-CoA C-acetyltransferase: phbA.

Further reactions
  Hexadecanoic acid <=> Palmitoyl-CoA. ATP + Hexadecanoic acid + CoA <=> AMP + Palmitoyl-CoA + Diphosphate (R01280, EC 6.2.1.3). Catalysed by long-chain-fatty-acid---CoA ligase: lcfB_1 (K227x_13010), lcfB_2 (K227x_20180).
  (S)-3-Hydroxybutanoyl-CoA <=> (R)-3-Hydroxybutanoyl-CoA (R03276, EC 5.1.2.3). Catalysed by 3-hydroxyacyl-CoA dehydrogenase / enoyl-CoA hydratase / 3-hydroxybutyryl-CoA epimerase: fadJ.
  Acyl-carrier protein + Long-chain fatty acid <=> Long-chain acyl-[acyl-carrier protein]. ATP + Long-chain fatty acid + Acyl-carrier protein <=> AMP + Diphosphate + Long-chain acyl-[acyl-carrier protein] (R01406, EC 6.2.1.20). Catalysed by acyl-[acyl-carrier-protein]-phospholipid O-acyltransferase / long-chain-fatty-acid--[acyl-carrier-protein] ligase: aas_1 (K227x_03220), aas_2 (K227x_36610).
  Aldehyde <=> Fatty acid. Aldehyde + NAD+ + H2O <=> Fatty acid + NADH + H+ (R00631, EC 1.2.1.3). Catalysed by aldehyde dehydrogenase (NAD+): betB (K227x_16610), aldA (K227x_55870).

Modules complete in this genome
  beta-Oxidation, acyl-CoA synthesis (M00086)
